One subsystem of EMBL GEMs Salibacterium halotolerans S7, a genome-scale metabolic model of Salibacterium halotolerans S7: 4 reactions and 3 genes.
The model file names no subsystems; reactions are grouped by the subsystem or pathway that their identifiers have in BiGG, VMH, KEGG or MetaCyc, so a group may be only a fragment of its pathway.

reaction | equation | compartment | EC | gene rule | PMID
R R  butanediol dehydrogenase | NAD+ + R R 2 3 Butanediol <=> H+ + NADH + R Acetoin | cytosol | 1.1.1.4 | WP_093335801.1 | -
Butyrate kinase | ATP + Butyrate (n-C4:0) => ADP + Butanoyl phosphate | cytosol | 2.7.2.7 | - | -
Phosphate butyryltransferase | Butanoyl-CoA + Phosphate <=> CoA + Butanoyl phosphate | cytosol | 2.3.1.19 | WP_093337552.1 | -
HCO3 equilibration reaction | CO2 + H2O <=> H+ + Bicarbonate | cytosol | 4.2.1.1 | WP_093336368.1 (can also be spontaneous) | -

Genes: WP_093335801.1, WP_093336368.1, WP_093337552.1

Subsystem: Butanoate metabolism